Protoheme biosynthesis in Iodobacter ciconiae

Class: Porphyrin-containing compound metabolism. Proteins placed by automatic annotation (unreviewed entries).

Sub-pathway: protoheme from protoporphyrin-IX
Step 1 of 1: protoporphyrin ferrochelatase (EC 4.98.1.1); coproporphyrin ferrochelatase (EC 4.99.1.9). Genes: hemH (EJO50_05895, A0A3S8ZRE1)
  heme b + 2 H(+) = protoporphyrin IX + Fe(2+) [RHEA:22584]
  Fe-coproporphyrin III + 2 H(+) = coproporphyrin III + Fe(2+) [RHEA:49572]

Not placed at a step:
Other members. Genes: EJO50_12845 (A0A3S8ZV32)
